Pathway: Teichoic acid biosynthesis - Thermosynechococcus sichuanensis
KEGG pathway tsq00552
Organism: Thermosynechococcus sichuanensis (Prokaryotes > Bacteria > Cyanobacteriota > Thermosynechococcus)
Projected from a reference pathway through KEGG orthologs, so not all of it need apply to this organism.
Only part of this genome's gene assignments is listed here.
Class: Metabolism > Glycan biosynthesis and metabolism

Reactions:
N-Acetyl-alpha-D-glucosaminyl-diphospho-ditrans,octacis-undecaprenol + UDP-N-acetyl-D-mannosamine => N-Acetyl-beta-D-mannosaminyl-(1->4)-N-acetyl-alpha-D-glucosaminyl-diphospho-ditrans,octacis-undecaprenol. UDP-N-acetyl-D-mannosamine + N-Acetyl-alpha-D-glucosaminyl-diphospho-ditrans,octacis-undecaprenol <=> N-Acetyl-beta-D-mannosaminyl-(1->4)-N-acetyl-alpha-D-glucosaminyl-diphospho-ditrans,octacis-undecaprenol + UDP (R06129, EC 2.4.1.187). Catalysed by N-acetylglucosaminyldiphosphoundecaprenol N-acetyl-beta-D-mannosaminyltransferase: D3A95_06810.

Other genes on the map:
D3A95_10285: LCP family protein [K01005; EC 2.7.8.-]
